A KEGG organism pathway
Organism: Naasia aerilata (Prokaryotes > Bacteria > Actinomycetota > Naasia)
Genes are placed on KEGG's reference pathway by orthology. The organism may not use every step.
Only part of this genome's gene assignments is listed here.

Genes
- GCM126_26860: hypothetical protein [K12373; EC 3.2.1.52]

The pathway described above: Other glycan degradation - Naasia aerilata
KEGG pathway naei00511
Class: Metabolism > Glycan biosynthesis and metabolism
